RNA biosynthesis > transcriptional regulation > MYB  transcription factor superfamily
Lotus japonicus, MapMan bin assignment (MapMan store resource 543)

Identifier: 15.5.2
Parent bin: RNA biosynthesis > transcriptional regulation
Child terms with annotated genes: RNA biosynthesis > transcriptional regulation > MYB  transcription factor superfamily > transcription factor (MYB) (129); RNA biosynthesis > transcriptional regulation > MYB  transcription factor superfamily > transcription factor (MYB-related) (33); RNA biosynthesis > transcriptional regulation > MYB  transcription factor superfamily > transcription factor (GARP) (35); RNA biosynthesis > transcriptional regulation > MYB  transcription factor superfamily > transcription factor (REVEILLE) (8)

RNA biosynthesis > transcriptional regulation > MYB  transcription factor superfamily > transcription factor (MYB) (129):
lotjagi3g1v0423600, lotjagi1g1v0505400, lotjagi4g1v0048000, lotjagi5g1v0237000, lotjagi4g1v0453400, lotjagi3g1v0136800, lotjagi4g1v0229700, lotjagi3g1v0055600, lotjagi1g1v0575400, lotjagi6g1v0060900, lotjagi3g1v0225000, lotjagi5g1v0234500, lotjagi2g1v0432400, lotjagi4g1v0200900, lotjagi3g1v0398400, lotjagi3g1v0492500, lotjagi3g1v0064500, lotjagi5g1v0038800, lotjagi3g1v0467100, lotjagi3g1v0460400, lotjagi1g1v0358300, lotjagi1g1v0580600, lotjagi5g1v0246700, lotjagi2g1v0185900, lotjagi6g1v0035700,
lotjagi3g1v0311600, lotjagi1g1v0473200, lotjagi2g1v0306800, lotjagi6g1v0009600, lotjagi1g1v0784600, lotjagi1g1v0328800, lotjagi5g1v0301700, lotjagi6g1v0339900, lotjagi3g1v0287300, lotjagi1g1v0761300, lotjagi3g1v0460600, lotjagi2g1v0436100, lotjagi3g1v0439100, lotjagi3g1v0218500, lotjagi1g1v0293100, lotjagi1g1v0608800, lotjagi3g1v0079400, lotjagi2g1v0259300, lotjagi6g1v0005400, lotjagi2g1v0412300, lotjagi4g1v0326500, lotjagi2g1v0405100, lotjagi6g1v0225900, lotjagi1g1v0688400, lotjagi3g1v0123000,
lotjagi2g1v0261100, lotjagi2g1v0450900, lotjagi2g1v0121500, lotjagi2g1v0243800, lotjagi3g1v0460700, lotjagi6g1v0137000, lotjagi5g1v0208800, lotjagi4g1v0090300, lotjagi1g1v0076100, lotjagi1g1v0364200, lotjagi4g1v0091600, lotjagi3g1v0228600, lotjagi3g1v0027500, lotjagi1g1v0091600, lotjagi1g1v0559600, lotjagi1g1v0219300, lotjagi4g1v0334500, lotjagi5g1v0338900, lotjagi1g1v0753800, lotjagi1g1v0608400, lotjagi2g1v0244500, lotjagi4g1v0336200, lotjagi3g1v0460800, lotjagi3g1v0167900, lotjagi3g1v0415400,
lotjagi4g1v0248300, lotjagi5g1v0038100, lotjagi5g1v0191000, lotjagi3g1v0132300, lotjagi6g1v0089700, lotjagi4g1v0080200, lotjagi1g1v0054100, lotjagi5g1v0338500, lotjagi1g1v0351900, lotjagi3g1v0541600, lotjagi1g1v0094700, lotjagi2g1v0082500, lotjagi5g1v0162500, lotjagi2g1v0260600, lotjagi2g1v0144500, lotjagi1g1v0242900, lotjagi4g1v0429800, lotjagi1g1v0650400, lotjagi4g1v0187000, lotjagi1g1v0400100, lotjagi2g1v0092700, lotjagi1g1v0752100, lotjagi4g1v0177200, lotjagi4g1v0298100, lotjagi6g1v0056100,
lotjagi3g1v0220600, lotjagi2g1v0369100, lotjagi1g1v0502400, lotjagi5g1v0039500, lotjagi3g1v0486500, lotjagi3g1v0380600, lotjagi6g1v0262200, lotjagi3g1v0224900, lotjagi1g1v0617700, lotjagi4g1v0216700, lotjagi3g1v0460300, lotjagi2g1v0334700, lotjagi1g1v0794300, lotjagi6g1v0188200, lotjagi6g1v0226300, lotjagi3g1v0280300, lotjagi4g1v0100200, lotjagi1g1v0709500, lotjagi5g1v0031400, lotjagi6g1v0226000, lotjagi4g1v0416100, lotjagi2g1v0302100, lotjagi3g1v0415500, lotjagi5g1v0241700, lotjagi3g1v0521400,
lotjagi3g1v0460500, lotjagi1g1v0082900, lotjagi1g1v0169900, lotjagi1g1v0649500

RNA biosynthesis > transcriptional regulation > MYB  transcription factor superfamily > transcription factor (MYB-related) (33):
- lotjagi4g1v0163000
- lotjagi5g1v0239300
- lotjagi5g1v0015800
- lotjagi4g1v0405300
- lotjagi4g1v0242400
- lotjagi2g1v0312200
- lotjagi6g1v0132500
- lotjagi2g1v0232600
- lotjagi1g1v0345800
- lotjagi2g1v0402700_lc
- lotjagi1g1v0081200
- lotjagi1g1v0419700
- lotjagi6g1v0017700
- lotjagi3g1v0212200
- lotjagi2g1v0006400
- lotjagi1g1v0123300
- lotjagi4g1v0407800
- lotjagi4g1v0441000
- lotjagi1g1v0081100_lc
- lotjagi4g1v0118900
- lotjagi1g1v0382000_lc
- lotjagi2g1v0183900
- lotjagi4g1v0200500
- lotjagi4g1v0264000
- lotjagi4g1v0151700
- lotjagi3g1v0373200_lc
- lotjagi1g1v0438200
- lotjagi5g1v0343400
- lotjagi2g1v0402800
- lotjagi3g1v0021300
- lotjagi1g1v0185100
- lotjagi3g1v0508900
- lotjagi3g1v0106200

RNA biosynthesis > transcriptional regulation > MYB  transcription factor superfamily > transcription factor (GARP) (35):
lotjagi1g1v0097500 lotjagi1g1v0350100 lotjagi1g1v0444500 lotjagi1g1v0653900 lotjagi1g1v0705400 lotjagi1g1v0725500 lotjagi1g1v0725600 lotjagi1g1v0784100 lotjagi2g1v0190600 lotjagi2g1v0280600 lotjagi2g1v0302500 lotjagi2g1v0336100 lotjagi2g1v0341200 lotjagi2g1v0398400 lotjagi2g1v0416300 lotjagi3g1v0132600 lotjagi3g1v0176800 lotjagi3g1v0447200 lotjagi3g1v0451100 lotjagi4g1v0003800 lotjagi4g1v0070900 lotjagi4g1v0108500_lc lotjagi4g1v0190400 lotjagi4g1v0265600 lotjagi5g1v0021900
lotjagi5g1v0141600 lotjagi5g1v0209500 lotjagi5g1v0254900 lotjagi5g1v0267600 lotjagi5g1v0347400 lotjagi6g1v0053400 lotjagi6g1v0185300 lotjagi6g1v0279400 lotjagi6g1v0279500 lotjagi6g1v0293500

RNA biosynthesis > transcriptional regulation > MYB  transcription factor superfamily > transcription factor (REVEILLE) (8):
- lotjagi1g1v0099700
- lotjagi2g1v0124500
- lotjagi2g1v0183900
- lotjagi3g1v0386900
- lotjagi3g1v0404800
- lotjagi5g1v0073100
- lotjagi5g1v0296400
- lotjagi6g1v0051900
